L-valine biosynthesis in Dyadobacter soli

Class: Amino-acid biosynthesis. Proteins placed by automatic annotation (unreviewed entries).

Sub-pathway: L-valine from pyruvate
Step 1 of 4: acetolactate synthase (EC 2.2.1.6). Genes: SAMN04487996_106115 (A0A1G7EMK1), SAMN04487996_106114 (A0A1G7EN65), SAMN04487996_12541 (A0A1G7Y3D2)
  2 pyruvate + H(+) = (2S)-2-acetolactate + CO2 [RHEA:25249]
Step 3 of 4: dihydroxy-acid dehydratase (EC 4.2.1.9). Genes: ilvD (SAMN04487996_106113, A0A1G7EME9)
  (2R)-2,3-dihydroxy-3-methylbutanoate = 3-methyl-2-oxobutanoate + H2O [RHEA:24809]
  (2R,3R)-2,3-dihydroxy-3-methylpentanoate = (S)-3-methyl-2-oxopentanoate + H2O [RHEA:27694]
Step 4 of 4: branched-chain-amino-acid transaminase (EC 2.6.1.42). Genes: SAMN04487996_12669 (A0A1G7YNZ5)
  L-isoleucine + 2-oxoglutarate = (S)-3-methyl-2-oxopentanoate + L-glutamate [RHEA:24801]
  L-leucine + 2-oxoglutarate = 4-methyl-2-oxopentanoate + L-glutamate [RHEA:18321]
  L-valine + 2-oxoglutarate = 3-methyl-2-oxobutanoate + L-glutamate [RHEA:24813]

Not placed at a step:
Other members. Genes: SAMN04487996_106116 (A0A1G7ENE6)
